Pathway: Cysteine and methionine metabolism - Peribacillus muralis
KEGG pathway bmur00270
Organism: Peribacillus muralis (Prokaryotes > Bacteria > Bacilli > Peribacillus)
Genes are placed on KEGG's reference pathway by orthology. The organism may not use every step.
Class: Metabolism > Amino acid metabolism

Cysteine and methionine are sulfur-containing amino acids. Cysteine is synthesized from serine through different pathways in different organism groups. In bacteria and plants, cysteine is converted from serine (via acetylserine) by transfer of hydrogen sulfide. In animals, methionine-derived homocysteine is used as sulfur source and its condensation product with serine (cystathionine) is converted to cysteine. Cysteine is metabolized to pyruvate in multiple routes. Methionine is an essential amino acid, which animals cannot synthesize. In bacteria and plants, methionine is synthesized from aspartate. S-Adenosylmethionine (SAM), synthesized from methionine and ATP, is a methyl group donor in many important transfer reactions including DNA methylation for regulation of gene expression. SAM may also be used to regenerate methionine in the methionine salvage pathway.

## Methionine salvage pathway (module M00034, complete in this genome)
(1) L-Methionine => S-Adenosyl-L-methionine. Orthophosphate + Diphosphate + S-Adenosyl-L-methionine <=> ATP + L-Methionine + H2O (R00177, EC 2.5.1.6). Catalysed by S-adenosylmethionine synthetase: ABE28_020655.
(2) S-Adenosyl-L-methionine => S-Adenosylmethioninamine. S-Adenosyl-L-methionine + H+ <=> S-Adenosylmethioninamine + CO2 (R00178, EC 4.1.1.50). Catalysed by S-adenosylmethionine decarboxylase: ABE28_016900, ABE28_011915.
(3) S-Adenosylmethioninamine => 5'-Methylthioadenosine. S-Adenosylmethioninamine + Putrescine <=> 5'-Methylthioadenosine + Spermidine (R01920, EC 2.5.1.16). Catalysed by spermidine synthase: ABE28_023055.
(4) 5'-Methylthioadenosine => 5-Methylthio-D-ribose. 5'-Methylthioadenosine + H2O <=> Adenine + 5-Methylthio-D-ribose (R01401, EC 3.2.2.9). Catalysed by adenosylhomocysteine nucleosidase: ABE28_018615, ABE28_015675.
(5) 5-Methylthio-D-ribose => S-Methyl-5-thio-D-ribose 1-phosphate. ATP + 5-Methylthio-D-ribose <=> ADP + S-Methyl-5-thio-D-ribose 1-phosphate (R04143, EC 2.7.1.100). Catalysed by 5-methylthioribose kinase: ABE28_013160.
* Alternative to steps 4-5: 5'-Methylthioadenosine => S-Methyl-5-thio-D-ribose 1-phosphate. 5'-Methylthioadenosine + Orthophosphate <=> Adenine + S-Methyl-5-thio-D-ribose 1-phosphate (R01402, EC 2.4.2.28). Catalysed by purine-nucleoside/S-methyl-5'-thioadenosine phosphorylase / adenosine deaminase: ABE28_007560.
(6) S-Methyl-5-thio-D-ribose 1-phosphate <=> S-Methyl-5-thio-D-ribulose 1-phosphate (R04420, EC 5.3.1.23). Catalysed by methylthioribose-1-phosphate isomerase: mtnA (ABE28_013165).
(7) S-Methyl-5-thio-D-ribulose 1-phosphate => 2,3-Diketo-5-methylthiopentyl-1-phosphate. S-Methyl-5-thio-D-ribulose 1-phosphate <=> 2,3-Diketo-5-methylthiopentyl-1-phosphate + H2O (R07392, EC 4.2.1.109). Catalysed by methylthioribulose-1-phosphate dehydratase: ABE28_013135.
(8) 2,3-Diketo-5-methylthiopentyl-1-phosphate <=> 2-Hydroxy-3-keto-5-methylthiopentenyl-1-phosphate (R07393, EC 5.3.2.5). Catalysed by 2,3-diketo-5-methylthiopentyl-1-phosphate enolase: ABE28_013145.
(9) 2-Hydroxy-3-keto-5-methylthiopentenyl-1-phosphate => 1,2-Dihydroxy-5-(methylthio)pent-1-en-3-one. 2-Hydroxy-3-keto-5-methylthiopentenyl-1-phosphate + H2O <=> 1,2-Dihydroxy-5-(methylthio)pent-1-en-3-one + Orthophosphate (R07394, EC 3.1.3.87). Catalysed by 2-hydroxy-3-keto-5-methylthiopentenyl-1-phosphate phosphatase: ABE28_013140.
(10) 1,2-Dihydroxy-5-(methylthio)pent-1-en-3-one => 4-Methylthio-2-oxobutanoic acid. 1,2-Dihydroxy-5-(methylthio)pent-1-en-3-one + Oxygen <=> 4-Methylthio-2-oxobutanoic acid + Formate (R07364, EC 1.13.11.54). Catalysed by 1,2-dihydroxy-3-keto-5-methylthiopentene dioxygenase: ABE28_013130.
(11) 4-Methylthio-2-oxobutanoic acid <=> L-Methionine. L-Glutamine + 4-Methylthio-2-oxobutanoic acid <=> 2-Oxoglutaramate + L-Methionine (R12507, EC 2.6.1.117). Catalysed by L-glutamine---4-(methylsulfanyl)-2-oxobutanoate aminotransferase: ABE28_013150.

## Methionine biosynthesis, aspartate => homoserine => methionine (module M00017, complete in this genome)
(1) L-Aspartate => 4-Phospho-L-aspartate. ATP + L-Aspartate <=> ADP + 4-Phospho-L-aspartate (R00480, EC 2.7.2.4). Catalysed by aspartate kinase: ABE28_008230, ABE28_016680, ABE28_002345.
(2) 4-Phospho-L-aspartate => L-Aspartate 4-semialdehyde. L-Aspartate 4-semialdehyde + Orthophosphate + NADP+ <=> 4-Phospho-L-aspartate + NADPH + H+ (R02291, EC 1.2.1.11). Catalysed by aspartate-semialdehyde dehydrogenase: ABE28_008225.
(3) L-Aspartate 4-semialdehyde <=> L-Homoserine. L-Homoserine + NAD+ <=> L-Aspartate 4-semialdehyde + NADH + H+ (R01773, EC 1.1.1.3). Catalysed by homoserine dehydrogenase: ABE28_021620. Alternatively: L-Homoserine + NADP+ <=> L-Aspartate 4-semialdehyde + NADPH + H+ (R01775, EC 1.1.1.3). Catalysed by homoserine dehydrogenase: ABE28_021620.
(4) L-Homoserine <=> O-Succinyl-L-homoserine. Succinyl-CoA + L-Homoserine <=> CoA + O-Succinyl-L-homoserine (R01777, EC 2.3.1.46). Catalysed by homoserine O-succinyltransferase/O-acetyltransferase: ABE28_013460.
(5) O-Succinyl-L-homoserine => L-Cystathionine. O-Succinyl-L-homoserine + L-Cysteine <=> L-Cystathionine + Succinate (R03260, EC 2.5.1.48). Catalysed by cystathionine gamma-synthase: ABE28_005515.
(6) From the product of step 3: L-Homoserine => O-Phospho-L-homoserine. ATP + L-Homoserine <=> ADP + O-Phospho-L-homoserine (R01771, EC 2.7.1.39). Catalysed by homoserine kinase: ABE28_021610.
(7) O-Phospho-L-homoserine => L-Cystathionine. Reaction R13363. No gene is listed for this step.
(8) L-Cystathionine => L-Homocysteine. L-Cystathionine + H2O <=> L-Homocysteine + Ammonia + Pyruvate (R01286, EC 4.4.1.13). Catalysed by cysteine-S-conjugate beta-lyase: ABE28_005510; cysteine-S-conjugate beta-lyase: ABE28_021360.
(9) L-Homocysteine => L-Methionine. 5-Methyltetrahydrofolate + L-Homocysteine <=> Tetrahydrofolate + L-Methionine (R00946, EC 2.1.1.13). Catalysed by 5-methyltetrahydrofolate--homocysteine methyltransferase: ABE28_012990; methionine synthase / methylenetetrahydrofolate reductase (NADH): ABE28_012995.

## Cysteine biosynthesis, methionine => cysteine (module M00609, complete in this genome)
(1) L-Methionine => S-Adenosyl-L-methionine. Reaction R00177 (ABE28_020655), as in step 1 of module M00034.
(2) S-Adenosyl-L-methionine <=> S-Adenosyl-L-homocysteine (R10404, EC 2.1.1.-). Catalysed by putative AdoMet-dependent methyltransferase: ABE28_015680.
(3) S-Adenosyl-L-homocysteine => S-Ribosyl-L-homocysteine. S-Adenosyl-L-homocysteine + H2O <=> S-Ribosyl-L-homocysteine + Adenine (R00194, EC 3.2.2.9). Catalysed by adenosylhomocysteine nucleosidase: ABE28_018615, ABE28_015675.
(4) S-Ribosyl-L-homocysteine => L-Homocysteine. S-Ribosyl-L-homocysteine <=> (S)-4,5-Dihydroxypentane-2,3-dione + L-Homocysteine (R01291, EC 4.4.1.21). Catalysed by S-ribosylhomocysteine lyase: ABE28_020760.
(5) L-Homocysteine => L-Cystathionine. O-Acetyl-L-serine + L-Homocysteine <=> L-Cystathionine + Acetate (R10305, EC 2.5.1.134). Catalysed by cystathionine beta-synthase (O-acetyl-L-serine): ABE28_015670.
(6) L-Cystathionine <=> L-Cysteine. L-Cystathionine + H2O <=> L-Cysteine + Ammonia + 2-Oxobutanoate (R01001, EC 4.4.1.1). Catalysed by cystathionine gamma-lyase / homocysteine desulfhydrase: ABE28_015665.

## Cysteine biosynthesis, serine => cysteine (module M00021, complete in this genome)
(1) L-Serine <=> O-Acetyl-L-serine. L-Serine + Acetyl-CoA <=> O-Acetyl-L-serine + CoA (R00586, EC 2.3.1.30). Catalysed by serine O-acetyltransferase: ABE28_000475.
(2) O-Acetyl-L-serine + Hydrogen sulfide => L-Cysteine. O-Acetyl-L-serine + Hydrogen sulfide <=> L-Cysteine + Acetate (R00897, EC 2.5.1.47). Catalysed by cysteine synthase: ABE28_005645, ABE28_000375, ABE28_024010.

## Further reactions
* L-Methionine => Methanethiol. L-Methionine + H2O <=> Methanethiol + Ammonia + 2-Oxobutanoate (R00654, EC 4.4.1.11). Catalysed by methionine-gamma-lyase: ABE28_002570.
* Methanethiol => L-Methionine. O-Acetyl-L-homoserine + Methanethiol <=> L-Methionine + Acetate (R00651, EC 2.5.1.49). Catalysed by O-acetylhomoserine (thiol)-lyase: ABE28_021780.
* 5'-Methylthioadenosine => 5'-S-Methyl-5'-thioinosine. 5'-Methylthioadenosine + H2O <=> 5'-S-Methyl-5'-thioinosine + Ammonia (R09660, EC 3.5.4.31). Catalysed by 5-methylthioadenosine/S-adenosylhomocysteine deaminase: ABE28_019180, ABE28_019430.
* 1,2-Dihydroxy-5-(methylthio)pent-1-en-3-one => 3-(Methylthio)propanoate. 1,2-Dihydroxy-5-(methylthio)pent-1-en-3-one + Oxygen <=> 3-(Methylthio)propanoate + Formate + CO (R07363, EC 1.13.11.53). Catalysed by 1,2-dihydroxy-3-keto-5-methylthiopentene dioxygenase: ABE28_013130.
* S-Inosyl-L-homocysteine => S-Adenosyl-L-homocysteine. S-Adenosyl-L-homocysteine + H2O <=> S-Inosyl-L-homocysteine + Ammonia (R00193, EC 3.5.4.28). Catalysed by 5-methylthioadenosine/S-adenosylhomocysteine deaminase: ABE28_019180, ABE28_019430.
* L-Homoserine => O-Acetyl-L-homoserine. Acetyl-CoA + L-Homoserine <=> CoA + O-Acetyl-L-homoserine (R01776, EC 2.3.1.31). Catalysed by homoserine O-succinyltransferase/O-acetyltransferase: ABE28_013460.
* O-Acetyl-L-homoserine => L-Homocysteine. O-Acetyl-L-homoserine + Hydrogen sulfide <=> L-Homocysteine + Acetate (R01287, EC 2.5.1.49). Catalysed by O-acetylhomoserine (thiol)-lyase: ABE28_021780.
* O-Acetyl-L-homoserine => L-Homocysteine. O-Acetyl-L-homoserine + Thiosulfate + Thioredoxin + H+ <=> L-Homocysteine + Sulfite + Thioredoxin disulfide + Acetate (R02026). Catalysed by cystathionine gamma-synthase: ABE28_005515; O-acetylhomoserine (thiol)-lyase: ABE28_021780.
* O-Acetyl-L-homoserine => L-Cystathionine. O-Acetyl-L-homoserine + L-Cysteine <=> L-Cystathionine + Acetate (R03217, EC 2.5.1.48). Catalysed by cystathionine gamma-synthase: ABE28_005515.
* O-Succinyl-L-homoserine => 2-Oxobutanoate. O-Succinyl-L-homoserine + H2O <=> 2-Oxobutanoate + Succinate + Ammonia (R00999, EC 2.5.1.48). Catalysed by cystathionine gamma-synthase: ABE28_005515.
* 2-Oxobutanoate <=> (S)-2-Aminobutanoate. (S)-2-Aminobutanoate + 2-Oxoglutarate <=> 2-Oxobutanoate + L-Glutamate (R10991, EC 2.6.1.42). Catalysed by branched-chain amino acid aminotransferase: ABE28_012185.
* O-Succinyl-L-homoserine => L-Homocysteine. O-Succinyl-L-homoserine + Hydrogen sulfide <=> L-Homocysteine + Succinate (R01288, EC 2.5.1.48). Catalysed by cystathionine gamma-synthase: ABE28_005515.
* L-Cysteine <=> Pyruvate. L-Cysteine + H2O <=> Hydrogen sulfide + Pyruvate + Ammonia (R00782, EC 4.4.1.1, 4.4.1.13). Catalysed by cysteine-S-conjugate beta-lyase: ABE28_005510; cysteine-S-conjugate beta-lyase: ABE28_021360; cystathionine gamma-lyase / homocysteine desulfhydrase: ABE28_015665.
* 3-Sulfino-L-alanine => 3-Sulfinylpyruvate. 3-Sulfino-L-alanine + 2-Oxoglutarate <=> 3-Sulfinylpyruvate + L-Glutamate (R02619, EC 2.6.1.1). Catalysed by aspartate aminotransferase: ABE28_014110.
* Mercaptopyruvate => 3-Mercaptolactate. 3-Mercaptolactate + NAD+ <=> Mercaptopyruvate + NADH + H+ (R03104, EC 1.1.1.27). Catalysed by L-lactate dehydrogenase: ABE28_017530.
* Mercaptopyruvate => Pyruvate. Mercaptopyruvate + Thioredoxin <=> Hydrogen sulfide + Pyruvate + Thioredoxin disulfide (R03105, EC 2.8.1.2). Catalysed by thiosulfate/3-mercaptopyruvate sulfurtransferase: ABE28_013910.
* L-Cysteine <=> Mercaptopyruvate. L-Cysteine + 2-Oxoglutarate <=> Mercaptopyruvate + Glutamate (R00896, EC 2.6.1.1). Catalysed by aspartate aminotransferase: ABE28_014110.
* L-Cysteate <=> 3-Sulfopyruvate. L-Cysteate + 2-Oxoglutarate <=> 3-Sulfopyruvate + L-Glutamate (R02433, EC 2.6.1.1). Catalysed by aspartate aminotransferase: ABE28_014110.
* L-Cystine => Thiocysteine. L-Cystine + H2O <=> Pyruvate + Ammonia + Thiocysteine (R02408, EC 4.4.1.1, 4.4.1.13). Catalysed by cysteine-S-conjugate beta-lyase: ABE28_005510; cysteine-S-conjugate beta-lyase: ABE28_021360; cystathionine gamma-lyase / homocysteine desulfhydrase: ABE28_015665.
* L-Serine => Dehydroalanine. L-Serine <=> Dehydroalanine + H2O (R00590, EC 4.3.1.17). Catalysed by L-serine dehydratase: ABE28_020090, ABE28_020095, ABE28_007760, ABE28_007765.
* O-Phospho-L-serine <=> 3-Phosphonooxypyruvate. O-Phospho-L-serine + 2-Oxoglutarate <=> 3-Phosphonooxypyruvate + L-Glutamate (R04173, EC 2.6.1.52). Catalysed by phosphoserine aminotransferase: ABE28_005745.
* 3-Phosphonooxypyruvate <=> 3-Phospho-D-glycerate. 3-Phospho-D-glycerate + NAD+ <=> 3-Phosphonooxypyruvate + NADH + H+ (R01513, EC 1.1.1.95). Catalysed by D-3-phosphoglycerate dehydrogenase / 2-oxoglutarate reductase: ABE28_014460, ABE28_018905.
* O-Phospho-L-serine => L-Cysteine. O-Phospho-L-serine + Hydrogen sulfide <=> L-Cysteine + Orthophosphate (R07274, EC 2.5.1.47). Catalysed by cysteine synthase: ABE28_005645, ABE28_000375, ABE28_024010.
* L-Methionine S-oxide => L-Methionine. L-Methionine + Thioredoxin disulfide + H2O <=> L-Methionine S-oxide + Thioredoxin (R02025, EC 1.8.4.14). Catalysed by L-methionine (R)-S-oxide reductase: ABE28_017255.
* (2R)-3-Sulfolactate <=> 3-Sulfopyruvate. (2R)-3-Sulfolactate + NAD+ <=> 3-Sulfopyruvate + NADH + H+ (R07136, EC 1.1.1.37). Catalysed by malate dehydrogenase: ABE28_016950.

## Modules complete in this genome
* Cysteine biosynthesis, serine => cysteine (M00021)
* Methionine salvage pathway (M00034)
* Methionine biosynthesis, aspartate => homoserine => methionine (M00017)
* Cysteine biosynthesis, methionine => cysteine (M00609)
